Organism: Spirodela polyrhiza
Source: MapMan bin assignment (MapMan store resource 545)

M17-class leucyl (1):
spipo12g0045400

M18-class aspartyl (2):
spipo9g0054700, spipo13g0002300

M20-class IAA-amino acid hydrolase (6):
spipo0g0001200, spipo0g0150700, spipo15g0024600, spipo25g0014300, spipo4g0007000, spipo4g0007100

M1-class (3):
spipo0g0044000, spipo1g0020700, spipo23g0030500

M24-class (5):
spipo17g0021100, spipo18g0031100, spipo24g0004700, spipo2g0046800, spipo2g0069100

MapMan bin: Protein homeostasis > proteolysis > metallopeptidase activities > aminopeptidase activities
Identifier: 19.4.5.6
Parent bin: Protein homeostasis > proteolysis > metallopeptidase activities
Child terms with annotated genes: Protein homeostasis > proteolysis > metallopeptidase activities > aminopeptidase activities > M17-class leucyl aminopeptidase (LAP) (1); Protein homeostasis > proteolysis > metallopeptidase activities > aminopeptidase activities > M18-class aspartyl aminopeptidase (DAP) (2); Protein homeostasis > proteolysis > metallopeptidase activities > aminopeptidase activities > M20-class IAA-amino acid hydrolase (6); Protein homeostasis > proteolysis > metallopeptidase activities > aminopeptidase activities > M1-class aminopeptidase activities (3); Protein homeostasis > proteolysis > metallopeptidase activities > aminopeptidase activities > M24-class aminopeptidase activities (5)
